Organism: Olea europaea
Source: MapMan bin assignment (PLAZA 5.0)

Genes assigned to this bin (1):
- Oeu040335.1

MapMan bin: Protein biosynthesis > ribosome biogenesis > small ribosomal subunit (SSU) > SSU processome > pre-40S ribosomal subunit nuclear assembly > UtpB module > assembly factor (UTP6)
Identifier: 17.1.3.2.1.3.6
Parent bin: Protein biosynthesis > ribosome biogenesis > small ribosomal subunit (SSU) > SSU processome > pre-40S ribosomal subunit nuclear assembly > UtpB module
